A KEGG organism pathway
Organism: Borrelia turdi (Prokaryotes > Bacteria > Spirochaetota > Borreliella)
The steps and any description are KEGG's general ones. This genome's genes are matched to them by orthology.
Only part of this genome's gene assignments is listed here.

## Reactions
Adenosine => Inosine. Adenosine + H2O <=> Inosine + Ammonia (R01560, EC 3.5.4.4). Catalysed by purine-nucleoside/S-methyl-5'-thioadenosine phosphorylase / adenosine deaminase: pgeF (QIA31_02865).
Inosine <=> Hypoxanthine. Inosine + Orthophosphate <=> Hypoxanthine + alpha-D-Ribose 1-phosphate (R01863, EC 2.4.2.1). Catalysed by purine-nucleoside/S-methyl-5'-thioadenosine phosphorylase / adenosine deaminase: pgeF.
Xanthosine 5'-phosphate => GMP. ATP + Xanthosine 5'-phosphate + Ammonia <=> AMP + Diphosphate + GMP (R01230, EC 6.3.5.2). Catalysed by GMP synthase (glutamine-hydrolysing): guaA (QIA31_00105).
Xanthosine 5'-phosphate => GMP. ATP + Xanthosine 5'-phosphate + L-Glutamine + H2O <=> AMP + Diphosphate + GMP + L-Glutamate (R01231, EC 6.3.5.2). Catalysed by GMP synthase (glutamine-hydrolysing): guaA.
Guanosine <=> Guanine. Guanosine + Orthophosphate <=> Guanine + alpha-D-Ribose 1-phosphate (R02147, EC 2.4.2.1). Catalysed by purine-nucleoside/S-methyl-5'-thioadenosine phosphorylase / adenosine deaminase: pgeF.
Adenosine <=> Adenine. Adenosine + Orthophosphate <=> Adenine + alpha-D-Ribose 1-phosphate (R01561, EC 2.4.2.1). Catalysed by purine-nucleoside/S-methyl-5'-thioadenosine phosphorylase / adenosine deaminase: pgeF.
ATP => 3',5'-Cyclic AMP. ATP <=> 3',5'-Cyclic AMP + Diphosphate (R00089, EC 4.6.1.1). Catalysed by adenylate cyclase, class 2: cyaB (QIA31_04160).
dGTP => dGMP. dGTP + H2O <=> dGMP + Diphosphate (R01855, EC 3.6.1.-). Catalysed by XTP/dITP diphosphohydrolase: rdgB (QIA31_01745).
GTP => Guanosine 3'-diphosphate 5'-triphosphate. ATP + GTP <=> AMP + Guanosine 3'-diphosphate 5'-triphosphate (R00429, EC 2.7.6.5). Catalysed by GTP diphosphokinase / guanosine-3',5'-bis(diphosphate) 3'-diphosphatase: spoT (QIA31_01485).
Guanosine 3',5'-bis(diphosphate) <=> GDP. Guanosine 3',5'-bis(diphosphate) + H2O <=> GDP + Diphosphate (R00336, EC 3.1.7.2). Catalysed by GTP diphosphokinase / guanosine-3',5'-bis(diphosphate) 3'-diphosphatase: spoT.
GTP => 3',5'-Cyclic GMP. GTP <=> 3',5'-Cyclic GMP + Diphosphate (R00434, EC 4.6.1.1). Catalysed by adenylate cyclase, class 2: cyaB.
ITP => IMP. ITP + H2O <=> IMP + Diphosphate (R00720, EC 3.6.1.66). Catalysed by XTP/dITP diphosphohydrolase: rdgB.
XTP => Xanthosine 5'-phosphate. XTP + H2O <=> Xanthosine 5'-phosphate + Diphosphate (R02720, EC 3.6.1.66). Catalysed by XTP/dITP diphosphohydrolase: rdgB.
dITP => 2'-Deoxyinosine 5'-phosphate. dITP + H2O <=> 2'-Deoxyinosine 5'-phosphate + Diphosphate (R03531, EC 3.6.1.66). Catalysed by XTP/dITP diphosphohydrolase: rdgB.

This pathway is Purine metabolism - Borrelia turdi.
KEGG pathway btud00230
Class: Metabolism > Nucleotide metabolism
